23S rRNA modification in Rubinisphaera brasiliensis DSM 5305

Genome GCF_000165715.2 (Planctomycetota); 5 of 12 orthologous groups present.

- RlmK, 23S rRNA G2069 N7-methylase RlmK or C1962 C5-methylase RlmI (COG1092; EC 2.1.1.264): PLABR_RS00170 (WP_013626410.1, 423 aa), PLABR_RS01340 (WP_013626642.1, 396 aa)
  guanosine(2069) in 23S rRNA + S-adenosyl-L-methionine = N(2)-methylguanosine(2069) in 23S rRNA + S-adenosyl-L-homocysteine + H(+)
- RlmL, 23S rRNA G2445 N2-methylase RlmL (COG0116; EC 2.1.1.173): PLABR_RS23155 (WP_013630886.1, 393 aa)
  guanosine(2445) in 23S rRNA + S-adenosyl-L-methionine = N(2)-methylguanosine(2445) in 23S rRNA + S-adenosyl-L-homocysteine + H(+)
- RlmN, 23S rRNA A2503 and tRNA A37 adenine C2-methylase RlmN (COG0820; EC 2.1.1.192): PLABR_RS10900 (WP_013628491.1, 358 aa)
  (1) adenosine(2503) in 23S rRNA + 2 reduced [2Fe-2S]-[ferredoxin] + 2 S-adenosyl-L-methionine = 2-methyladenosine(2503) in 23S rRNA + 5'-deoxyadenosine + L-methionine + 2 oxidized [2Fe-2S]-[ferredoxin] + S-adenosyl-L-homocysteine. (2) adenosine(37) in tRNA + 2 reduced [2Fe-2S]-[ferredoxin] + 2 S-adenosyl-L-methionine = 2-methyladenosine(37) in tRNA + 5'-deoxyadenosine + L-methionine + 2 oxidized [2Fe-2S]-[ferredoxin] + S-adenosyl-L-homocysteine
- RluA, 23S rRNA- or tRNA-specific pseudouridine synthase RluA (COG0564; EC 5.4.99.28;EC 5.4.99.29): PLABR_RS00160 (WP_150105932.1, 267 aa), PLABR_RS09915 (WP_013628302.1, 336 aa), PLABR_RS12630 (WP_218916515.1, 393 aa), PLABR_RS23225 (WP_013630900.1, 621 aa)
  uridine(32) in tRNA = pseudouridine(32) in tRNA; uridine(746) in 23S rRNA = pseudouridine(746) in 23S rRNA
- YhaM, 23S rRNA maturation 3'-5' exoribonuclease YhaM (COG3481): PLABR_RS10015 (WP_013628322.1, 353 aa), PLABR_RS13870 (WP_013629075.1, 323 aa)
Not found in this genome: RlmE (COG0293), RlmF (COG3129), RlmH (COG1576), RlmJ (COG2961), RlmM (COG2933), RlhA (COG0826), MrnC (COG1939)
